Src (part 1 of 2)
Organism: Rattus norvegicus (translated from human by orthology)
Modification: phosphorylation
Protein name: Proto-oncogene tyrosine-protein kinase Src

Substrates and sites (the sources may list a subunit or partner of the modifying enzyme):
Abl2: Tyr437 [dbPTM; PMID 12522270, 12748290, 18083107, 19534553]
Acly: Tyr681 [PhosphoSite, SIGNOR; PMID 32420483]
Adam15: Tyr717 [KEA, PhosphoSite, phosphoELM; PMID 11741929]; Tyr737 [KEA, phosphoELM; PMID 11741929]
Adam17: Tyr702 [PhosphoSite]
Afap1: Tyr92 [SIGNOR; PMID 9655255]; Tyr93 [SIGNOR; PMID 9655255]; Tyr452 [SIGNOR; PMID 9655255]; Tyr454 [SIGNOR; PMID 9655255]
Agtr1: Tyr319 [PhosphoSite]
Akap8: Tyr51 [PhosphoSite]; Tyr53 [PhosphoSite]; Tyr146 [PhosphoSite]; Tyr150 [PhosphoSite]; Tyr152 [PhosphoSite]; Tyr154 [PhosphoSite]
Akt1: Tyr315 [HPRD, KEA, PhosphoSite, SIGNOR; PMID 11445557, 12600984]; Tyr326 [HPRD, KEA, PhosphoSite, SIGNOR; PMID 11445557]
Anxa1: Tyr21 [HPRD, KEA, PhosphoSite, SIGNOR, phosphoELM; PMID 2457390, 24103589]; Thr216 [SIGNOR; PMID 24103589]
Anxa2: Tyr24 [BEL-Large-Corpus, KEA, PhosphoSite, REACH, RLIMS-P, SIGNOR, Sparser, dbPTM, phosphoELM; PMID 2143014, 2415974, 2456953, 88296872, 15212693, 15302870, 20607799, 21237296, 21572519, 23594883, 23691485, 24239898, 24727000, 25303710, 25574848, 26644180, 26716413, 27385217, 27821486, 30081903, 32824910, 17287340, 17389395, 18083107]
Ap2b1: Tyr737 [PhosphoSite, SIGNOR, dbPTM; PMID 18938240, 15592455, 17456551, 18083107]; Tyr751 [HPRD, PhosphoSite, phosphoELM]
App: Tyr653 [PhosphoSite]; Tyr757 [PhosphoSite]; Tyr762 [PhosphoSite, Sparser; PMID 21650223]
Araf: Tyr299 [SIGNOR; PMID 9020159]; Tyr300 [SIGNOR; PMID 9020159]
Arhgap35: Tyr1087 [PhosphoSite]; Tyr1105 [HPRD, KEA, Li2012, PhosphoSite, REACH, SIGNOR, Sparser, phosphoELM; PMID 11309200, 16497976, 17016520, 19901323, 20068231, 9819392, 15592455, 17570479, 18541700, 21937717, 29191928]; Ser1106 [KEA; PMID 11309200, 9819392]
Arhgap5: Tyr1108 [PhosphoSite, REACH, RLIMS-P, SIGNOR; PMID 24858043, 9819392]
Arhgdia: Tyr27 [PhosphoSite]; Tyr156 [PhosphoSite, REACH, SIGNOR, Sparser; PMID 16943322, 29307615]
Arrb1: Tyr54 [KEA, PhosphoSite, SIGNOR, phosphoELM; PMID 17456469, 17456551]
Atp1a1: Tyr260 [PhosphoSite]
Aurka: Thr281 [REACH, SIGNOR; PMID 25501815]
Baiap2l1: Tyr37 [PhosphoSite, SIGNOR; PMID 21840312]; Tyr156 [PhosphoSite, SIGNOR; PMID 21840312]; Tyr163 [PhosphoSite, RLIMS-P, SIGNOR; PMID 21840312]; Tyr274 [PhosphoSite, SIGNOR; PMID 21840312]; Tyr293 [PhosphoSite, SIGNOR; PMID 21840312]; Tyr440 [PhosphoSite, SIGNOR; PMID 21840312]
Bcar1: Tyr132 [PhosphoSite, REACH, RLIMS-P, SIGNOR, Sparser; PMID 22710723, 24962474]; Tyr169 [HPRD, KEA, REACH, SIGNOR, Sparser; PMID 12972425, 15817476, 21301050, 21765460]; Tyr183 [HPRD, KEA, SIGNOR; PMID 12972425]; Tyr196 [HPRD, KEA, SIGNOR; PMID 12972425]; Tyr213 [SIGNOR; PMID 12972425]; Tyr226 [PhosphoSite, REACH, RLIMS-P, SIGNOR, Sparser; PMID 22710723, 24962474]; Tyr238 [HPRD, KEA, SIGNOR; PMID 12972425, 17016520, 17389395]; Tyr253 [REACH, RLIMS-P, SIGNOR, Sparser; PMID 12972425, 21301050, 21963850, 22710723]; Tyr263 [HPRD, KEA, REACH, SIGNOR, Sparser; PMID 12972425, 15817476, 21301050, 21765460]; Tyr271 [HPRD, KEA, SIGNOR; PMID 12972425, 17016520, 17389395]; Tyr277 [HPRD, KEA, SIGNOR; PMID 12972425]; Tyr290 [HPRD, KEA, SIGNOR; PMID 12972425]; Tyr291 [HPRD, KEA, SIGNOR; PMID 12972425, 17016520]; Tyr332 [HPRD, KEA, SIGNOR; PMID 12972425, 17016520, 17389395]; Tyr347 [REACH, RLIMS-P, SIGNOR, Sparser; PMID 12972425, 21301050, 21963850, 22710723]; Tyr365 [HPRD, KEA, SIGNOR; PMID 12972425, 17016520, 17389395]; Tyr385 [HPRD, KEA, SIGNOR; PMID 12972425, 17016520]; Tyr391 [HPRD, KEA, SIGNOR; PMID 12972425, 17016520, 17389395, 19901323, 15316024]; Tyr460 [SIGNOR; PMID 12972425]; Tyr485 [HPRD, KEA, SIGNOR; PMID 12972425, 17016520, 17389395, 19901323, 15316024]; Tyr508 [KEA, PhosphoSite, REACH, Sparser; PMID 17570479, 19138410, 20103658, 20927395, 21301050, 21765460, 23457577]; Tyr751 [BEL-Large-Corpus, HPRD, KEA, Li2012, SIGNOR, phosphoELM; PMID 11604500, 12480533, 12972425, 17570479, 8670206, 15212693]; Tyr762 [PhosphoSite, SIGNOR; PMID 11604500]; Tyr764 [SIGNOR; PMID 11604500]
Bckdk: Tyr246 [PhosphoSite, REACH, SIGNOR, Sparser; PMID 32238881]
Bdkrb2: Tyr182 [SIGNOR; PMID 16226010]; Tyr352 [HPRD, KEA, PhosphoSite, SIGNOR, phosphoELM; PMID 10085087, 16226010]
Cacna1c: Tyr1738 [PhosphoSite]; Tyr1787 [PhosphoSite]; Tyr2148 [PhosphoSite]
Calm1: Tyr100 [PhosphoSite, REACH, Sparser; PMID 15866726, 18255058, 28462395]; Tyr139 [PhosphoSite, Sparser; PMID 15866726]
Capn2: Tyr625 [SIGNOR; PMID 35697802]
Cav1: Tyr14 [BEL-Large-Corpus, HPRD, KEA, Li2012, NCI-PID, PhosphoSite, REACH, RLIMS-P, SIGNOR, Sparser, phosphoELM; PMID 17016520, 17389395, 18578522, 18707149, 8632005, 11075810, 11094059, 12036959, 12531427, 12921535, 14992595, 15592455, 11451957, 12176037, 15212693, 16332692, 16713182, 17190831, 17517963, 17760830, 17979878, 18176934, 18400052, 18815812, 19409422, 19604397, 20107068, 20201820, 20948305, 21324536, 21382479, 21828338, 21829547, 22596063, 22710722, 23091071, 23280667, 23469926, 23472139, 24131997, 24244013, 24502576, 24525631, 24632723, 24755228, 25097454, 25237397, 25672415, 25937636, 26169283, 26843476, 27170175, 27245276, 27259249, 27376435, 27572515, 28542134, 28899725, 29301501, 29326556, 29340103, 29563255, 30986357, 31382626, 31782728, 31803361, 33051573, 34321069]
Cav2: Tyr19 [BEL-Large-Corpus, HPRD, KEA, PhosphoSite, SIGNOR, Sparser, dbPTM, phosphoELM; PMID 12091389, 18669648, 20068231, 15504032, 15212693, 23826261, 17081983]; Tyr27 [SIGNOR, dbPTM; PMID 15504032, 17081983]
Cbl: Tyr699 [KEA, Li2012; PMID 9890970]
Cblc: Tyr341 [PhosphoSite, RLIMS-P, SIGNOR; PMID 20525694]
Cdc42: Tyr64 [SIGNOR; PMID 14506284]
Cdh2: Tyr820 [PhosphoSite]; Tyr852 [SIGNOR; PMID 16371504]; Tyr860 [SIGNOR; PMID 16371504]; Tyr884 [SIGNOR; PMID 16371504]; Tyr886 [SIGNOR; PMID 16371504]
Cdh5: Tyr677 [HPRD, PhosphoSite, REACH, RLIMS-P, SIGNOR, Sparser, phosphoELM; PMID 16909109, 20708398, 21123455, 24136461, 24358106, 24446483, 24583284, 26598555, 27381080, 30514769, 33908348]
Cdk1: Tyr15 [HPRD, KEA, PhosphoSite, phosphoELM; PMID 17570479]
Ceacam1: Tyr488 [HPRD, KEA, PhosphoSite, SIGNOR, phosphoELM; PMID 17570479, 9867848]; Tyr513 [HPRD, KEA, PhosphoSite, SIGNOR, phosphoELM; PMID 9867848]
Celf2: Tyr39 [PhosphoSite]; Tyr63 [SIGNOR; PMID 17855367]
Cfl1: Tyr68 [HPRD, PhosphoSite, SIGNOR, phosphoELM; PMID 19802004]
Chrna7: Tyr386 [SIGNOR; PMID 16251431]; Tyr442 [SIGNOR; PMID 16251431]
Clcn3: Tyr284 [PhosphoSite]
Cltc: Tyr1477 [HPRD, KEA, PhosphoSite, SIGNOR, phosphoELM; PMID 12237126, 10089883]
Cnn3: Tyr10 [PhosphoSite]
Coro7: Tyr288 [PhosphoSite]
Ctnnb1: Tyr86 [SIGNOR; PMID 11279024]; Tyr333 [SIGNOR; PMID 22056988]; Tyr654 [HPRD, KEA, NCI-PID, PhosphoSite, REACH, RLIMS-P, SIGNOR, Sparser, phosphoELM; PMID 10593980, 11279024, 11836526, 12408824, 12571228, 16831887, 20840866, 21195420, 21823612, 21903109, 22247700, 22264731, 22605996, 23640056, 23824743, 24816560, 25164010, 25500543, 25850673, 26453937, 26918136, 27177845, 27182643, 27203386, 27782880, 27824116, 28821617, 29125798, 29658569, 30177619, 30338037, 31829231, 32231574, 32848211, 33503805]
Ctnnd1: Tyr96 [HPRD, KEA, PhosphoSite, SIGNOR, phosphoELM; PMID 11382764, 17016520]; Tyr228 [HPRD, KEA, PhosphoSite, REACH, RLIMS-P, SIGNOR, Sparser, phosphoELM; PMID 14996911, 17016520, 17389395, 20068231, 11382764, 17194753, 19138410, 20974127, 23457577, 26477567, 32063714]; Tyr257 [HPRD, KEA, PhosphoSite, SIGNOR, phosphoELM; PMID 11382764, 17016520, 17389395, 18707149]; Tyr296 [HPRD, KEA, PhosphoSite, SIGNOR; PMID 11382764, 17016520, 20068231]
Cttn: Tyr384 [SIGNOR; PMID 15169891]; Tyr405 [SIGNOR; PMID 12601080]; Tyr429 [SIGNOR; PMID 12601080]; Tyr445 [SIGNOR; PMID 12601080]
D3ZGM3: Tyr393 [HPRD, KEA, NCI-PID, PhosphoSite, REACH, SIGNOR, Sparser, dbPTM, phosphoELM; PMID 11781820, 16497976, 18691976, 19901323, 10964922, 12522270, 11847100, 12445832, 16076903, 16787943, 19369195]
D3ZKU4: Tyr361 [PhosphoSite]
Dab1: Tyr185 [SIGNOR; PMID 11279201]; Tyr198 [SIGNOR; PMID 11279201]; Tyr220 [SIGNOR; PMID 11279201]; Tyr232 [HPRD, KEA, PhosphoSite, SIGNOR, phosphoELM; PMID 10959835, 11279201, 15062102, 15316068]
Ddr2: Tyr735 [HPRD, KEA, PhosphoSite, SIGNOR, dbPTM, phosphoELM; PMID 16186108, 18083107]; Tyr739 [HPRD, KEA, PhosphoSite, REACH, RLIMS-P, SIGNOR, Sparser, dbPTM, phosphoELM; PMID 16186108, 28270508, 29701112, 18083107]
Dgka: Tyr333 [SIGNOR; PMID 17700527]
Dlg4: Tyr523 [PhosphoSite, RLIMS-P, SIGNOR; PMID 24981431]
Dnajb4: Tyr172 [PhosphoSite, Sparser; PMID 27065329]
Dnm1: Tyr231 [HPRD, KEA, PhosphoSite, SIGNOR; PMID 9880482]; Tyr597 [PhosphoSite, SIGNOR; PMID 12011079]
Dnm2: Tyr231 [PhosphoSite, REACH, SIGNOR, Sparser; PMID 25372749, 32457704]; Tyr597 [PhosphoSite, REACH, SIGNOR; PMID 32457704, 33113375]
Dok1: Tyr146 [PhosphoSite]; Tyr361 [PhosphoSite]
Egfr: Tyr870 [BEL-Large-Corpus, HPRD, KEA, NCI-PID, PhosphoSite, REACH, RLIMS-P, SIGNOR, Sparser, phosphoELM; PMID 10075741, 11983694, 15618223, 16729043, 17570479, 11311660, 12648464, 12878163, 12915106, 14630916, 14750954, 15282306, 16167350, 16505146, 17043637, 17561374, 17653080, 17897439, 17971399, 18295415, 18460189, 18698032, 18957516, 19151764, 19254952, 19258037, 19305428, 19560222, 19840943, 20190765, 20461251, 20802523, 20935677, 20959142, 21822308, 21896743, 22148072, 22426783, 22430206, 22819701, 22927910, 22957061, 23066441, 23119029, 23119185, 23213056, 23349873, 23642861, 23702846, 23873690, 23942551, 24335899, 25077442, 25301722, 25303742, 25356505, 25366117, 25505586, 25573954, 25644759, 25748412, 25841779, 25955608, 25958313, 26041671, 26325669, 26551075, 26571308, 26648121, 26771606, 26849234, 27216189, 27495374, 27564112, 27716204, 28107185, 28178691, 28943431, 29036202, 29124875, 29285309, 29321659, 29641465, 29867020, 29885323, 29921831, 29933569, 30120256, 30926678, 31381610, 31428570, 31830556, 31920979, 31981897, 32545574, 32923966, 33374806, 34193161, 34407787, 34991250, 7488034, 9069259, 9990038]; Tyr1017 [HPRD, KEA, NCI-PID, PhosphoSite, Reactome, SIGNOR, phosphoELM; PMID 15618223, 11160627, 8845374]; Tyr1091 [HPRD, KEA, NCI-PID, PhosphoSite, REACH, Reactome, phosphoELM; PMID 11983694, 16799092, 17016520, 8845374, 15302935, 16729043, 17081983, 11160627, 25303742]; Tyr1109 [NCI-PID, PhosphoSite, RLIMS-P, Reactome, SIGNOR, Sparser; PMID 11160627, 27713116, 8845374]; Tyr1124 [BEL-Large-Corpus, HPRD, KEA, Li2012, PhosphoSite, REACH, RLIMS-P, SIGNOR, Sparser, phosphoELM; PMID 10075741, 11983694, 16729043, 8845374, 15212693, 19275932, 22430206, 23873690, 25958313, 26849234, 29885323]; Tyr1171 [NCI-PID, Reactome, SIGNOR, Sparser; PMID 11160627, 26079101, 8845374]
Emd: Tyr60 [SIGNOR; PMID 19789182]; Tyr75 [SIGNOR; PMID 19789182]; Tyr96 [SIGNOR; PMID 19789182]
Eno1: Tyr44 [BEL-Large-Corpus, HPRD, KEA, PhosphoSite, SIGNOR, phosphoELM; PMID 15592455, 15951569, 8578591, 96108162, 15212693, 24841372, 7629021]
Eps8: Tyr485 [PhosphoSite]; Tyr525 [PhosphoSite]; Tyr602 [PhosphoSite]
Erbb2: Tyr879 [PhosphoSite, REACH, Sparser; PMID 11250711, 30884851]
Esr1: Tyr542 [SIGNOR; PMID 9500442]
Ets1: Tyr283 [PhosphoSite, REACH; PMID 28474232]
Ezr: Tyr146 [SIGNOR; PMID 15647376]; Tyr478 [SIGNOR; PMID 15623525, 22397367]
Fer: Tyr715 [KEA, PhosphoSite; PMID 17570479]
Fgr: Tyr511 [dbPTM; PMID 19369195]
Flot1: Tyr56 [PhosphoSite, REACH, SIGNOR, Sparser; PMID 26923594, 24983503]; Tyr149 [PhosphoSite, REACH, SIGNOR, Sparser; PMID 26923594, 24983503]
Flot2: Tyr163 [PhosphoSite]
Flt4: Tyr830 [SIGNOR; PMID 20431062]; Tyr833 [SIGNOR; PMID 20431062]; His853 [SIGNOR; PMID 20431062]; Tyr1063 [PhosphoSite, SIGNOR, dbPTM, phosphoELM; PMID 20431062, 16076871, 18083107]; Tyr1333 [SIGNOR; PMID 20431062]; Tyr1337 [SIGNOR; PMID 20431062]
Fos: Tyr10 [PhosphoSite]; Tyr30 [PhosphoSite]
Fundc1: Tyr18 [REACH, Reactome, Sparser, dbPTM; PMID 24746696, 24903109, 26258123, 26501336, 27757847, 27995894, 29151277, 29278362, 29370689, 29951054, 30250843, 32244304, 32442087, 32478067, 32630319, 32766245, 32903665, 33391472, 35053316, 22267086]
G6pdx: Tyr112 [PhosphoSite, SIGNOR; PMID 33686238]; Tyr428 [PhosphoSite]; Tyr507 [HPRD, PhosphoSite, phosphoELM]
Gab1: Tyr258 [HPRD, NCI-PID, PhosphoSite, RLIMS-P, SIGNOR, phosphoELM; PMID 12941962, 19881549]; Tyr626 [HPRD, PhosphoSite, REACH, SIGNOR, phosphoELM; PMID 19881549, 21442024, 26706435]
Gabrg2: Tyr411 [PhosphoSite]; Tyr413 [PhosphoSite]
Gast: Tyr87 [BEL-Large-Corpus, KEA, phosphoELM; PMID 8578591, 96108162, 15212693]
Git1: Tyr293 [PhosphoSite, SIGNOR; PMID 24699139]; Tyr330 [PhosphoSite, Sparser; PMID 20689073]; Tyr554 [KEA, PhosphoSite; PMID 17570479]
Gja1: Tyr247 [HPRD, KEA, PhosphoSite, REACH, RLIMS-P, SIGNOR, Sparser, phosphoELM; PMID 11514593, 19901323, 16916748, 21856279, 22342665, 23596415, 24508467, 26706150, 27280719, 28414037, 29587860, 29882937, 30323740]; Tyr265 [HPRD, KEA, PhosphoSite, REACH, RLIMS-P, SIGNOR, Sparser; PMID 11514593, 16916748, 19284610, 21856279, 22342665, 22739962, 23718910, 24508467, 24670366, 28414037, 29587860, 29882937, 30095367, 30323740, 30717267, 32259635]; Tyr313 [PhosphoSite, REACH; PMID 30448479]
Glo1: Tyr136 [SIGNOR; PMID 34838714]
Glrb: Tyr435 [PhosphoSite, SIGNOR; PMID 11882681]
Grb2: Tyr160 [HPRD, KEA, PhosphoSite, REACH, RLIMS-P, SIGNOR; PMID 9016807, 20554525, 26103942]
Gria2: Tyr869 [PhosphoSite]; Tyr873 [PhosphoSite]; Tyr876 [PhosphoSite, REACH, Sparser; PMID 15240807, 23576886, 24563706, 26807999]
Grik2: Tyr590 [PhosphoSite, SIGNOR; PMID 25201974]
Grin1: Tyr837 [PhosphoSite]; Tyr858 [PhosphoSite]
Grin2a: Tyr1105 [HPRD, KEA, PhosphoSite, SIGNOR; PMID 10195142]; Tyr1184 [PhosphoSite]; Tyr1267 [HPRD, KEA, PhosphoSite, SIGNOR; PMID 10846184, 10195142]; Tyr1292 [PhosphoSite]; Tyr1325 [PhosphoSite, REACH, SIGNOR, Sparser; PMID 19834457, 26942227, 29063113, 31909296]; Tyr1387 [HPRD, KEA, PhosphoSite, REACH, SIGNOR; PMID 10195142, 26441533]; Tyr1423 [PhosphoSite]
Grin2b: Tyr1336 [PhosphoSite]; Tyr1472 [HPRD, KEA, PhosphoSite, REACH, RLIMS-P, SIGNOR, Sparser; PMID 11024032, 11483655, 18184784, 21704719, 22516618, 26515544, 27313535, 28106041, 29042318, 29422059, 30846840, 32140036]
Gsk3b: Tyr216 [PhosphoSite, REACH; PMID 32046944, 33388549]
Gsn: Tyr407 [SIGNOR; PMID 10210201]; Tyr463 [SIGNOR; PMID 10210201]; Tyr601 [SIGNOR; PMID 10210201]; Tyr649 [SIGNOR; PMID 10210201]
Gtf2i: Tyr248 [SIGNOR; PMID 11934902]; Tyr633 [SIGNOR; PMID 11934902]
Gucy1b1: Tyr192 [PhosphoSite]
Hcn2: Tyr476 [PhosphoSite, RLIMS-P, SIGNOR; PMID 16079136, 26280531]
Hcn4: Tyr531 [SIGNOR; PMID 17977941]
Hcrtr1: Tyr358 [PhosphoSite]
Hk2: Tyr686 [PhosphoSite]
Hnf4a: Tyr23 [SIGNOR; PMID 22308320]; Tyr286 [SIGNOR; PMID 22308320]
Hnrnpk: Tyr72 [SIGNOR; PMID 12052863]; Tyr225 [HPRD, KEA, PhosphoSite, SIGNOR; PMID 12052863]; Tyr230 [HPRD, KEA, Li2012, PhosphoSite, SIGNOR, phosphoELM; PMID 12052863]; Tyr234 [SIGNOR; PMID 12052863]; Tyr236 [SIGNOR; PMID 12052863]; Tyr380 [SIGNOR; PMID 12052863]
Hras: Tyr32 [PhosphoSite, SIGNOR; PMID 25157176]; Tyr64 [PhosphoSite]; Tyr96 [PhosphoSite]
Hsp90aa1: Tyr197 [PhosphoSite]
Hsp90ab1: Tyr301 [NCI-PID, PhosphoSite, SIGNOR; PMID 17855507]
Icam1: Tyr518 [PhosphoSite]
Igf1r: Tyr974 [HPRD, KEA, PhosphoSite, SIGNOR, phosphoELM; PMID 17016520, 8940173, 8550552]; Tyr981 [HPRD, KEA, PhosphoSite, SIGNOR, phosphoELM; PMID 8940173, 7537849, 7559478, 8550552]; Tyr1162 [HPRD, KEA, PhosphoSite, SIGNOR, phosphoELM; PMID 17016520, 18691976, 8940173, 8550552, 7493944]; Tyr1166 [BEL-Large-Corpus, HPRD, KEA, PhosphoSite, SIGNOR, phosphoELM; PMID 17016520, 17389395, 18691976, 20068231, 8940173, 8550552, 15212693, 7493944]; Tyr1167 [BEL-Large-Corpus, HPRD, KEA, PhosphoSite, RLIMS-P, SIGNOR, phosphoELM; PMID 8940173, 8550552, 15212693, 23472139, 7493944]; Tyr1349 [SIGNOR; PMID 7493944]
Igf2bp1: Tyr396 [PhosphoSite, RLIMS-P, Sparser; PMID 20631164, 26325373, 33388443]
Ikbkb: Tyr188 [SIGNOR; PMID 12645577, 12707358]; Tyr199 [SIGNOR; PMID 12645577]
Inppl1: Tyr987 [HPRD, KEA, Li2012, PhosphoSite, SIGNOR, dbPTM, phosphoELM; PMID 12235291, 16497976, 17389395, 18669648, 19901323, 12522270, 15592455, 17081983, 11349134, 15951569, 18083107, 19534553]; Tyr988 [HPRD, KEA, PhosphoSite, SIGNOR, phosphoELM; PMID 12235291, 16497976]
Itgb3: Tyr772 [SIGNOR; PMID 11723131]
Jup: Tyr644 [HPRD, KEA, NCI-PID, PhosphoSite, SIGNOR, Sparser; PMID 14517306, 23911551, 8081883]
Kcna3: Tyr137 [KEA, SIGNOR, phosphoELM; PMID 11812778]; Tyr449 [KEA, SIGNOR, phosphoELM; PMID 11812778]
Kcnb1: Tyr128 [HPRD, KEA, PhosphoSite, SIGNOR; PMID 12615930, 19622611]; Tyr690 [PhosphoSite]; Tyr814 [PhosphoSite]
Kcnj1: Tyr337 [SIGNOR; PMID 12217858, 12556363]
Kcnj3: Tyr12 [PhosphoSite]
Kcnq3: Tyr67 [PhosphoSite]; Tyr349 [PhosphoSite]
Kdr: Tyr1171 [HPRD, PhosphoSite, REACH, SIGNOR, Sparser, phosphoELM; PMID 19050761, 34595377, 34703990]
Krt19: Tyr394 [SIGNOR; PMID 21049038]
L1cam: Tyr1178 [PhosphoSite, Reactome, phosphoELM]
Lasp1: Tyr173 [PhosphoSite, SIGNOR, Sparser; PMID 25622104, 32075106, 32872485, 19718473]
Lrp1: Tyr4474 [PhosphoSite, SIGNOR; PMID 18381291]; Tyr4508 [HPRD, KEA, Li2012, PhosphoSite, SIGNOR, phosphoELM; PMID 11854294, 12789267]
Mmp14: Tyr573 [PhosphoSite, REACH, SIGNOR, Sparser; PMID 17389600, 22823952, 24077283, 27116935]
Mpzl1: Tyr242 [BEL-Large-Corpus, HPRD, KEA, PhosphoSite, SIGNOR, phosphoELM; PMID 10681522, 11751924, 20068231, 15212693]; Tyr264 [BEL-Large-Corpus, HPRD, KEA, Li2012, PhosphoSite, SIGNOR, phosphoELM; PMID 10681522, 11751924, 17016520, 18578522, 18669648, 18707149, 19664994, 20068231, 15212693]
Myd88: Tyr58 [SIGNOR; PMID 35003083]
NP+001101076: Tyr506 [PhosphoSite, REACH, RLIMS-P, Sparser; PMID 19596797, 24174371, 31999741]